# Coenzyme metabolism > tetrapyrrol biosynthesis > 5-aminolevulinic acid formation > glutamyl-tRNA reductase regulation > regulatory factor (GluTRBP)

Organism: Oryza sativa ssp. indica
Source: MapMan bin assignment (PLAZA 5.0)

Genes assigned to this bin (1):
- OsR498G0815559700.01

Identifier: 7.12.1.3.2
Parent bin: Coenzyme metabolism > tetrapyrrol biosynthesis > 5-aminolevulinic acid formation > glutamyl-tRNA reductase regulation
